Organism: Leptospira weilii serovar Ranarum str. ICFT. Proteins placed by automatic annotation (unreviewed entries).

Sub-pathway: pyridoxal 5'-phosphate from pyridoxine 5'-phosphate
Step 1 of 1: pyridoxal 5'-phosphate synthase (EC 1.4.3.5). Genes: pdxH (LEP1GSC060_0446, N1WR38)
  pyridoxine 5'-phosphate + O2 = pyridoxal 5'-phosphate + H2O2 [RHEA:15149]
  pyridoxamine 5'-phosphate + O2 + H2O = pyridoxal 5'-phosphate + H2O2 + NH4(+) [RHEA:15817]

Pathway: pyridoxal 5'-phosphate salvage (cofactor metabolism) in Leptospira weilii serovar Ranarum str. ICFT.
